Pyrimidine metabolism - Dietzia timorensis
KEGG pathway dtm00240
Organism: Dietzia timorensis (Prokaryotes > Bacteria > Actinomycetota > Dietzia)
Genes are placed on KEGG's reference pathway by orthology. The organism may not use every step.
Class: Metabolism > Nucleotide metabolism

## Pyrimidine deoxyribonucleotide biosynthesis, UDP => dTTP (module M00938, complete in this genome)
1) UDP => dUDP. dUDP + Thioredoxin disulfide + H2O <=> Thioredoxin + UDP (R02018, EC 1.17.4.1). Catalysed by ribonucleoside-diphosphate reductase alpha chain: BJL86_1107; ribonucleoside-diphosphate reductase beta chain: BJL86_1108, BJL86_2468.
2) dUDP <=> dUTP. ATP + dUDP <=> ADP + dUTP (R02331, EC 2.7.4.6). Catalysed by nucleoside-diphosphate kinase: BJL86_1215.
3) dUTP => dUMP. dUTP + H2O <=> dUMP + Diphosphate (R02100, EC 3.6.1.23). Catalysed by dUTP diphosphatase: BJL86_1561.
4) dUMP => dTMP. dUMP + 5,10-Methylenetetrahydrofolate <=> Dihydrofolate + dTMP (R02101, EC 2.1.1.45). Catalysed by thymidylate synthase: BJL86_2323. Alternatively: 5,10-Methylenetetrahydrofolate + dUMP + NADPH + H+ <=> Tetrahydrofolate + dTMP + NADP+ (R06613, EC 2.1.1.148). Catalysed by thymidylate synthase (FAD): BJL86_1810.
5) dTMP => dTDP. ATP + dTMP <=> ADP + dTDP (R02094, EC 2.7.4.9). Catalysed by dTMP kinase: BJL86_1027.
6) dTDP <=> dTTP. ATP + dTDP <=> ADP + dTTP (R02093, EC 2.7.4.6). Catalysed by nucleoside-diphosphate kinase: BJL86_1215.

## Pyrimidine ribonucleotide biosynthesis, UMP => UDP/UTP,CDP/CTP (module M00052, complete in this genome)
1) UMP <=> UDP. ATP + UMP <=> ADP + UDP (R00158, EC 2.7.4.22). Catalysed by uridylate kinase: BJL86_1847.
2) UDP <=> UTP. ATP + UDP <=> ADP + UTP (R00156, EC 2.7.4.6). Catalysed by nucleoside-diphosphate kinase: BJL86_1215.
3) UTP => CTP. ATP + UTP + Ammonia <=> ADP + Orthophosphate + CTP (R00571, EC 6.3.4.2). Catalysed by CTP synthase: BJL86_1498. Alternatively: ATP + UTP + L-Glutamine + H2O <=> ADP + Orthophosphate + CTP + L-Glutamate (R00573, EC 6.3.4.2). Catalysed by CTP synthase: BJL86_1498.
4) CTP <=> CDP. ATP + CDP <=> ADP + CTP (R00570, EC 2.7.4.6). Catalysed by nucleoside-diphosphate kinase: BJL86_1215.

## Deoxyribonucleotide biosynthesis, ADP/GDP/CDP/UDP => dATP/dGTP/dCTP/dUTP (module M00053, complete in this genome)
1) ADP => dADP. dADP + Thioredoxin disulfide + H2O <=> Thioredoxin + ADP (R02017, EC 1.17.4.1). Catalysed by ribonucleoside-diphosphate reductase alpha chain: BJL86_1107; ribonucleoside-diphosphate reductase beta chain: BJL86_1108, BJL86_2468.
2) dADP => dATP. ATP + dADP <=> ADP + dATP (R01137, EC 2.7.4.6). Catalysed by nucleoside-diphosphate kinase: BJL86_1215.
3) New starting compound: GDP => dGDP. dGDP + Thioredoxin disulfide + H2O <=> GDP + Thioredoxin (R02019, EC 1.17.4.1). Catalysed by ribonucleoside-diphosphate reductase alpha chain: BJL86_1107; ribonucleoside-diphosphate reductase beta chain: BJL86_1108, BJL86_2468.
4) dGDP => dGTP. ATP + dGDP <=> ADP + dGTP (R01857, EC 2.7.4.6). Catalysed by nucleoside-diphosphate kinase: BJL86_1215.
5) New starting compound: CDP => dCDP. dCDP + Thioredoxin disulfide + H2O <=> Thioredoxin + CDP (R02024, EC 1.17.4.1). Catalysed by ribonucleoside-diphosphate reductase alpha chain: BJL86_1107; ribonucleoside-diphosphate reductase beta chain: BJL86_1108, BJL86_2468.
6) dCDP <=> dCTP. ATP + dCDP <=> ADP + dCTP (R02326, EC 2.7.4.6). Catalysed by nucleoside-diphosphate kinase: BJL86_1215.
7) New starting compound: UDP => dUDP. Reaction R02018 (BJL86_1107, BJL86_1108, BJL86_2468), as in step 1 of module M00938.
8) dUDP <=> dUTP. Reaction R02331 (BJL86_1215), as in step 2 of module M00938.

## De novo pyrimidine biosynthesis, glutamine (+ PRPP) => UMP (module M00051, partly present)
1) L-Glutamine => Carbamoyl phosphate. 2 ATP + L-Glutamine + HCO3- + H2O <=> 2 ADP + Orthophosphate + L-Glutamate + Carbamoyl phosphate (R00575, EC 6.3.5.5). Catalysed by carbamoyl-phosphate synthase large subunit: BJL86_1723; carbamoyl-phosphate synthase small subunit: BJL86_1724.
2) Carbamoyl phosphate => N-Carbamoyl-L-aspartate. Carbamoyl phosphate + L-Aspartate <=> Orthophosphate + N-Carbamoyl-L-aspartate (R01397, EC 2.1.3.2). Catalysed by aspartate carbamoyltransferase catalytic subunit: BJL86_1727.
3) N-Carbamoyl-L-aspartate <=> (S)-Dihydroorotate. (S)-Dihydroorotate + H2O <=> N-Carbamoyl-L-aspartate (R01993, EC 3.5.2.3). Catalysed by dihydroorotase: BJL86_1726.
4) (S)-Dihydroorotate <=> Orotate. (S)-Dihydroorotate + Quinone <=> Orotate + Hydroquinone (R01868, EC 1.3.5.2). Catalysed by dihydroorotate dehydrogenase: BJL86_1650.
5) Orotate + 5-Phospho-alpha-D-ribose 1-diphosphate <=> Orotidine 5'-phosphate. Orotidine 5'-phosphate + Diphosphate <=> Orotate + 5-Phospho-alpha-D-ribose 1-diphosphate (R01870, EC 2.4.2.10). Catalysed by orotate phosphoribosyltransferase: BJL86_2903.
6) Orotidine 5'-phosphate => UMP. Orotidine 5'-phosphate <=> UMP + CO2 (R00965, EC 4.1.1.23). Catalysed by orotidine-5'-phosphate decarboxylase: BJL86_1722.

## Further reactions
  Uracil => UMP. UMP + Diphosphate <=> Uracil + 5-Phospho-alpha-D-ribose 1-diphosphate (R00966, EC 2.4.2.9). Catalysed by uracil phosphoribosyltransferase: BJL86_1000; pyrimidine operon attenuation protein / uracil phosphoribosyltransferase: BJL86_1728.
  UMP => Uridine. UMP + H2O <=> Uridine + Orthophosphate (R00963, EC 3.1.3.5, 3.1.3.-). Catalysed by 5'-nucleotidase: BJL86_0434, BJL86_2212; pyrimidine 5'-nucleotidase: BJL86_2907.
  dUMP => dUDP. ATP + dUMP <=> ADP + dUDP (R02098, EC 2.7.4.9). Catalysed by dTMP kinase: BJL86_1027.
  dUMP => Deoxyuridine. dUMP + H2O <=> Deoxyuridine + Orthophosphate (R02102, EC 3.1.3.5, 3.1.3.-). Catalysed by 5'-nucleotidase: BJL86_0434, BJL86_2212; pyrimidine 5'-nucleotidase: BJL86_2907.
  dTMP => Thymidine. dTMP + H2O <=> Thymidine + Orthophosphate (R01569, EC 3.1.3.5, 3.1.3.-). Catalysed by 5'-nucleotidase: BJL86_0434, BJL86_2212; pyrimidine 5'-nucleotidase: BJL86_2907.
  dTTP => dTMP. dTTP + H2O <=> dTMP + Diphosphate (R11323, EC 3.6.1.-). Catalysed by nucleoside triphosphate pyrophosphatase: BJL86_1007.
  UTP => UMP. UTP + H2O <=> UMP + Diphosphate (R00662, EC 3.6.1.-). Catalysed by nucleoside triphosphate pyrophosphatase: BJL86_1007.
  CTP => CMP. CTP + H2O <=> CMP + Diphosphate (R00515, EC 3.6.1.-). Catalysed by nucleoside triphosphate pyrophosphatase: BJL86_1007.
  CMP => Cytidine. CMP + H2O <=> Cytidine + Orthophosphate (R00511, EC 3.1.3.5, 3.1.3.-). Catalysed by 5'-nucleotidase: BJL86_0434, BJL86_2212; pyrimidine 5'-nucleotidase: BJL86_2907.
  CMP <=> CDP. ATP + CMP <=> ADP + CDP (R00512, EC 2.7.4.25). Catalysed by CMP/dCMP kinase: BJL86_1505.
  dCMP => Deoxycytidine. dCMP + H2O <=> Deoxycytidine + Orthophosphate (R01664, EC 3.1.3.5, 3.1.3.-). Catalysed by 5'-nucleotidase: BJL86_0434, BJL86_2212; pyrimidine 5'-nucleotidase: BJL86_2907.
  dCMP <=> dCDP. ATP + dCMP <=> ADP + dCDP (R01665, EC 2.7.4.25). Catalysed by CMP/dCMP kinase: BJL86_1505.
  2'-Deoxy-5-hydroxymethylcytidine-5'-diphosphate => 2'-Deoxy-5-hydroxymethylcytidine-5'-triphosphate. 2'-Deoxy-5-hydroxymethylcytidine-5'-diphosphate + ATP <=> 2'-Deoxy-5-hydroxymethylcytidine-5'-triphosphate + ADP (R00139, EC 2.7.4.6). Catalysed by nucleoside-diphosphate kinase: BJL86_1215.
  dCTP => dUTP. dCTP + H2O <=> dUTP + Ammonia (R02325, EC 3.5.4.13). Catalysed by dCTP deaminase: BJL86_2948.

## Compounds on the reference map, across all species
UDP; DNA; RNA; CMP; CTP; L-Glutamine; UTP; Urea; beta-Alanine; UMP; Uracil; CDP; 5-Phospho-alpha-D-ribose 1-diphosphate; Carbamoyl phosphate; Thymine; Thymidine; 3-Oxopropanoate; dCMP; Orotate; Uridine; (S)-Dihydroorotate; dTDP; dTMP; dUMP; Cytosine; Malonate; 5,6-Dihydrouracil; N-Carbamoyl-L-aspartate; dCTP; dTTP; dUTP; Cytidine; Deoxyuridine; 2-Deoxy-D-ribose 1-phosphate; dCDP; Barbiturate; Deoxycytidine; 3',5'-Cyclic CMP; 3-Hydroxypropanoate; Orotidine 5'-phosphate; Pseudouridine 5'-phosphate; (R)-3-Amino-2-methylpropanoate; dUDP; 3'-UMP; Carbamate; Pseudouridine; Methylmalonate; 2',3'-Cyclic CMP; 2',3'-Cyclic UMP; 5-Methylcytosine; 3-Ureidopropionate; 5-Hydroxymethyldeoxycytidylate; 5-Methylbarbiturate; 3'-CMP; P1,P4-Bis(5'-uridyl) tetraphosphate; 2'-Deoxy-5-hydroxymethylcytidine-5'-diphosphate; 2'-Deoxy-5-hydroxymethylcytidine-5'-triphosphate; 3-Oxo-3-ureidopropanoate; (Z)-3-Ureidoacrylate peracid; (Z)-3-Peroxyaminoacrylate; Aminoacrylate; Ureidoacrylate; 3-Oxo-3-ureidoisobutyrate; (R)-5,6-Dihydrothymine; (R)-3-Ureidoisobutyrate; 3',5'-Cyclic UMP

## Modules complete in this genome
  Pyrimidine ribonucleotide biosynthesis, UMP => UDP/UTP,CDP/CTP (M00052)
  Deoxyribonucleotide biosynthesis, ADP/GDP/CDP/UDP => dATP/dGTP/dCTP/dUTP (M00053)
  Pyrimidine deoxyribonucleotide biosynthesis, UDP => dTTP (M00938)

## Related pathways
  Pentose phosphate pathway; Arginine biosynthesis; Alanine, aspartate and glutamate metabolism; Valine, leucine and isoleucine degradation; beta-Alanine metabolism
